Organism: Brassica rapa
Source: MapMan bin assignment (PLAZA 5.0)

Genes assigned to this bin (8):
BraA01t01933Z, BraA09t38035Z, BraA06t27370Z, BraA01t01932Z, BraA03t14128Z, BraA09t37912Z, BraA10t44136Z, BraA02t08143Z

MapMan bin: Multi-process regulation > RAM (Regulation of Ace2 and Morphogenesis) signalling > scaffold component (MO25)
Identifier: 27.12.4
Parent bin: Multi-process regulation > RAM (Regulation of Ace2 and Morphogenesis) signalling
